Organism: Quercus lobata
Source: MapMan bin assignment (PLAZA 5.0)

Subunit 2 (1):
LOC115974848

MapMan bin: RNA biosynthesis > DNA-dependent RNA polymerase (Pol) complexes > Pol V catalytic components
Identifier: 15.1.5
Parent bin: RNA biosynthesis > DNA-dependent RNA polymerase (Pol) complexes
Child terms with annotated genes: RNA biosynthesis > DNA-dependent RNA polymerase (Pol) complexes > Pol V catalytic components > subunit 2 (1)
